Ligand: PDGFB
Organism: Pan troglodytes

Receptors in cell-cell communication lists:
1. LRP1: listed by ConnectomeDB2025; inferred from the human pair; PMID 11854294
2. PDGFRA: listed by ConnectomeDB2025; inferred from the human pair; PMID 2544881
3. PDGFRB: listed by ConnectomeDB2025; inferred from the human pair; PMID 11903042